7-cyano-7-deazaguanine biosynthesis in Orenia marismortui

Class: Purine metabolism. Proteins placed by automatic annotation (unreviewed entries).

Member: 6-carboxytetrahydropterin synthase (EC 4.1.2.50). Genes: C7959_10484 (A0A4R8H0M2)
  7,8-dihydroneopterin 3'-triphosphate + H2O = 6-carboxy-5,6,7,8-tetrahydropterin + triphosphate + acetaldehyde + 2 H(+) [RHEA:27966]
Member: 7-carboxy-7-deazaguanine synthase (EC 4.3.99.3). Genes: queE (C7959_10483, A0A4R8H0Q0)
  6-carboxy-5,6,7,8-tetrahydropterin + H(+) = 7-carboxy-7-carbaguanine + NH4(+) [RHEA:27974]
Member: 7-cyano-7-deazaguanine synthase (EC 6.3.4.20). Genes: queC (C7959_10485, A0A4R8HB75)
  7-carboxy-7-carbaguanine + NH4(+) + 2 ATP = 7-cyano-7-carbaguanine + 2 AMP + 2 diphosphate + 2 H(+) [RHEA:27982]
